Pathway: Terpenoid backbone biosynthesis - Artibeus jamaicensis (Jamaican fruit-eating bat)
KEGG pathway ajm00900
Organism: Artibeus jamaicensis (Jamaican fruit-eating bat) (Eukaryotes > Animals > Mammals > Chiroptera)
The steps and any description are KEGG's general ones. This genome's genes are matched to them by orthology.
Class: Metabolism > Metabolism of terpenoids and polyketides

## C5 isoprenoid biosynthesis, mevalonate pathway (module M00095, complete in this genome)
(1) Acetyl-CoA <=> Acetoacetyl-CoA. 2 Acetyl-CoA <=> CoA + Acetoacetyl-CoA (R00238, EC 2.3.1.9). Catalysed by acetyl-CoA C-acetyltransferase: ACAT2 (119034913), ACAT1 (119064170).
(2) Acetoacetyl-CoA + Acetyl-CoA => (S)-3-Hydroxy-3-methylglutaryl-CoA. (S)-3-Hydroxy-3-methylglutaryl-CoA + CoA <=> Acetyl-CoA + H2O + Acetoacetyl-CoA (R01978, EC 2.3.3.10). Catalysed by hydroxymethylglutaryl-CoA synthase: HMGCS2 (119041742), HMGCS1 (119063270).
(3) (S)-3-Hydroxy-3-methylglutaryl-CoA => (R)-Mevalonate. (R)-Mevalonate + CoA + 2 NADP+ <=> (S)-3-Hydroxy-3-methylglutaryl-CoA + 2 NADPH + 2 H+ (R02082, EC 1.1.1.34). Catalysed by hydroxymethylglutaryl-CoA reductase (NADPH): HMGCR (119062428).
(4) (R)-Mevalonate => (R)-5-Phosphomevalonate. ATP + (R)-Mevalonate <=> ADP + (R)-5-Phosphomevalonate (R02245, EC 2.7.1.36). Catalysed by mevalonate kinase: MVK (119057407).
(5) (R)-5-Phosphomevalonate => (R)-5-Diphosphomevalonate. ATP + (R)-5-Phosphomevalonate <=> ADP + (R)-5-Diphosphomevalonate (R03245, EC 2.7.4.2). Catalysed by phosphomevalonate kinase: PMVK (119061800).
(6) (R)-5-Diphosphomevalonate => Isopentenyl diphosphate. ATP + (R)-5-Diphosphomevalonate <=> ADP + Orthophosphate + Isopentenyl diphosphate + CO2 (R01121, EC 4.1.1.33). Catalysed by diphosphomevalonate decarboxylase: MVD (119047040).
(7) Isopentenyl diphosphate <=> Dimethylallyl diphosphate (R01123, EC 5.3.3.2). Catalysed by isopentenyl-diphosphate Delta-isomerase: IDI1 (119057607).

## C10-C20 isoprenoid biosynthesis, non-plant eukaryotes (module M00367, complete in this genome)
(1) Dimethylallyl diphosphate + Isopentenyl diphosphate => Geranyl diphosphate. Dimethylallyl diphosphate + Isopentenyl diphosphate <=> Diphosphate + Geranyl diphosphate (R01658, EC 2.5.1.1). Catalysed by farnesyl diphosphate synthase: FDPS (119039719), 128627023; geranylgeranyl diphosphate synthase, type III: GGPS1 (119065824).
(2) Geranyl diphosphate + Isopentenyl diphosphate => trans,trans-Farnesyl diphosphate. Geranyl diphosphate + Isopentenyl diphosphate <=> Diphosphate + trans,trans-Farnesyl diphosphate (R02003, EC 2.5.1.10). Catalysed by farnesyl diphosphate synthase: FDPS, 128627023; geranylgeranyl diphosphate synthase, type III: GGPS1.
(3) trans,trans-Farnesyl diphosphate + Isopentenyl diphosphate => Geranylgeranyl diphosphate. trans,trans-Farnesyl diphosphate + Isopentenyl diphosphate <=> Diphosphate + Geranylgeranyl diphosphate (R02061, EC 2.5.1.29). Catalysed by geranylgeranyl diphosphate synthase, type III: GGPS1.

## Further reactions
- Geranyl diphosphate => all-trans-Nonaprenyl diphosphate. Geranyl diphosphate + 7 Isopentenyl diphosphate <=> all-trans-Nonaprenyl diphosphate + 7 Diphosphate (R09250, EC 2.5.1.84). Catalysed by all-trans-nonaprenyl-diphosphate synthase: 119058962.
- trans,trans-Farnesyl diphosphate => ditrans,polycis-Polyprenyl diphosphate. trans,trans-Farnesyl diphosphate + n Isopentenyl diphosphate <=> ditrans,polycis-Polyprenyl diphosphate + n Diphosphate (R05556, EC 2.5.1.87). Catalysed by ditrans,polycis-polyprenyl diphosphate synthase: DHDDS (119042235); dehydrodolichyl diphosphate syntase complex subunit NUS1: NUS1 (119058705).
- trans,trans-Farnesyl diphosphate => all-trans-Decaprenyl diphosphate. trans,trans-Farnesyl diphosphate + 7 Isopentenyl diphosphate <=> all-trans-Decaprenyl diphosphate + 7 Diphosphate (R09249, EC 2.5.1.91). Catalysed by decaprenyl-diphosphate synthase subunit 1: PDSS1 (119050162); decaprenyl-diphosphate synthase subunit 2: PDSS2 (119059406).
- trans,trans-Farnesyl diphosphate => S-Farnesyl protein. trans,trans-Farnesyl diphosphate + Protein-cysteine <=> S-Farnesyl protein + Diphosphate (R09844, EC 2.5.1.58). Catalysed by protein farnesyltransferase subunit beta: FNTB (119034781); protein farnesyltransferase/geranylgeranyltransferase type-1 subunit alpha: 119059390, FNTA (119063070).
- S-Farnesyl protein => Protein C-terminal S-farnesyl-L-cysteine. S-Farnesyl protein + H2O <=> Protein C-terminal S-farnesyl-L-cysteine + Peptide (R09845, EC 3.4.24.84). Catalysed by STE24 endopeptidase: ZMPSTE24 (119052323); intramembrane prenyl-peptidase: RCE1 (119041931).
- Protein C-terminal S-farnesyl-L-cysteine => Protein C-terminal S-farnesyl-L-cysteine methyl ester. S-Adenosyl-L-methionine + Protein C-terminal S-farnesyl-L-cysteine <=> S-Adenosyl-L-homocysteine + Protein C-terminal S-farnesyl-L-cysteine methyl ester (R04496, EC 2.1.1.100). Catalysed by protein-S-isoprenylcysteine O-methyltransferase: ICMT (119055943).
- Farnesylcysteine => 2-trans,6-trans-Farnesal. Farnesylcysteine + Oxygen + H2O <=> 2-trans,6-trans-Farnesal + L-Cysteine + Hydrogen peroxide (R09562, EC 1.8.3.5, 1.8.3.6). Catalysed by prenylcysteine oxidase / farnesylcysteine lyase: PCYOX1 (119035785).
- Geranylgeranyl diphosphate => all-trans-Nonaprenyl diphosphate. Geranylgeranyl diphosphate + 5 Isopentenyl diphosphate <=> all-trans-Nonaprenyl diphosphate + 5 Diphosphate (R09251, EC 2.5.1.85). Catalysed by all-trans-nonaprenyl-diphosphate synthase: 119058962.

## Modules complete in this genome
- C10-C20 isoprenoid biosynthesis, non-plant eukaryotes (M00367)
- C5 isoprenoid biosynthesis, mevalonate pathway (M00095)
